# Biosynthesis of various antibiotics - Streptomyces cadmiisoli
KEGG pathway scad00998
Organism: Streptomyces cadmiisoli (Prokaryotes > Bacteria > Actinomycetota > Streptomyces)
The steps and any description are KEGG's general ones. This genome's genes are matched to them by orthology.
Class: Metabolism > Biosynthesis of other secondary metabolites

[Reactions]
Anthraniloyl-CoA => 2-Methylquinolin-4-ol. Anthraniloyl-CoA + 2 Malonyl-CoA <=> 2-Methylquinolin-4-ol + 3 CO2 + 3 CoA (R12049, EC 2.3.1.-). Catalysed by acyl carrier protein: DN051_01370, DN051_26475, DN051_33945.
L-Aspartate => (2S)-2-Nitrobutanedioate. L-Aspartate + 3 NADPH + 3 H+ + 3 Oxygen <=> (2S)-2-Nitrobutanedioate + 3 NADP+ + 4 H2O (R12907, EC 1.14.13.248). Catalysed by L-aspartate N-monooxygenase (nitrosuccinate-forming): DN051_26665, DN051_33885.
(2S)-2-Nitrobutanedioate => Nitrite. (2S)-2-Nitrobutanedioate <=> Fumarate + Nitrite (R12947, EC 4.3.99.5). Catalysed by nitrosuccinate lyase: DN051_33880.
O-Phospho-L-serine => N-[(2S)-2-Amino-2-carboxyethyl]-L-glutamate. O-Phospho-L-serine + L-Glutamate <=> N-[(2S)-2-Amino-2-carboxyethyl]-L-glutamate + Orthophosphate (R11705, EC 2.5.1.140). Catalysed by N-(2-amino-2-carboxyethyl)-L-glutamate synthase: DN051_35720.
